Nitrogen metabolism in Roseobacter denitrificans OCh 114
Subsystem of EMBL GEMs Roseobacter denitrificans OCh 114, a genome-scale metabolic model of Roseobacter denitrificans OCh 114. It holds 6 reactions and 11 genes.
The model file names no subsystems; reactions are grouped by the subsystem or pathway that their identifiers have in BiGG, VMH, KEGG or MetaCyc, so a group may be only a fragment of its pathway.

1. Allantoinase (ALLTN), EC 3.5.2.5
   Allantoin + H2O → Allantoate + H+  (cytosol)
   Genes: WP_011567782.1 or WP_011570201.1 or WP_011655448.1

2. L-glutamate ferredoxin oxidoreductase (GLMS_syn), EC 1.4.7.1
   2-Oxoglutarate + L-Glutamine + 2 H+ + 2 Reduced ferredoxin → 2 L-Glutamate + 2 Oxidized ferredoxin  (cytosol)
   Genes: WP_011566419.1

3. GLYCL 2 (GLYCL_2), EC 2.1.2.10
   CO2 + 5,10-Methylenetetrahydrofolate + NADH + Ammonium → Glycine + NAD+ + 5,6,7,8-Tetrahydrofolate  (cytosol)
   Genes: WP_011566365.1 or WP_011566379.1 or WP_011567491.1

4. Carboxylic acid dissociation (H2CO3D)
   CO2 + H2O ⇌ Carbonic acid  (cytosol)
   Genes: WP_011566658.1

5. Ferredoxin-nitrate reductase (NAR_syn), EC 1.7.7.2
   2 H+ + Nitrate + 2 Reduced ferredoxin → H2O + Nitrite + 2 Oxidized ferredoxin  (cytosol)
   Genes: WP_011570215.1

6. Ureidoglycolate hydrolase (UGLYCH), EC 3.5.3.19
   2 H+ + H2O + (-)-Ureidoglycolate → CO2 + Glyoxylate + 2 Ammonium  (cytosol)
   Genes: WP_011570202.1 or WP_011570289.1